One subsystem of Fruitfly-GEM, a genome-scale metabolic model of Drosophila melanogaster, version 2.1.0: 57 reactions and 11 genes.

1. medium-chain acyl-CoA dehydrogenase (docosanoyl-CoA), EC 1.3.8.7, 1.3.8.8, 1.3.8.9, 1.3.99.-
   docosanoyl-CoA + FAD -> (2E)-docosenoyl-CoA + FADH2  (mitochondria)
   Genes: Acadvl or Egm
   Evidence: PMID 21237683

2. hydroxyacyl-CoA dehydrogenase trifunctional multienzyme complex ((2E)-docosenoyl-CoA), EC 4.2.1.17
   (2E)-docosenoyl-CoA + H2O -> 3-hydroxydocosanoyl-CoA  (mitochondria)
   Genes: Mtpα

3. 3-hydroxyacyl-CoA dehydrogenase (3-hydroxydocosanoyl-CoA), EC 1.1.1.35, 1.1.1.211
   3-hydroxydocosanoyl-CoA + NAD+ -> 3-oxodocosanoyl-CoA + H+ + NADH  (mitochondria)
   Genes: scu and Mtpα

4. acetyl-CoA C-acyltransferase (3-oxodocosanoyl-CoA), EC 2.3.1.16, 1.1.1.211
   3-oxodocosanoyl-CoA + CoA -> acetyl-CoA + eicosanoyl-CoA  (mitochondria)
   Genes: Mtpα and Mtpβ and yip2

5. medium-chain acyl-CoA dehydrogenase (eicosanoyl-CoA), EC 1.3.8.7, 1.3.8.8, 1.3.8.9, 1.3.99.-
   eicosanoyl-CoA + FAD -> (2E)-eicosenoyl-CoA + FADH2  (mitochondria)
   Genes: Acadvl or Egm
   Evidence: PMID 21237683

6. hydroxyacyl-CoA dehydrogenase trifunctional multienzyme complex ((2E)-eicosenoyl-CoA), EC 4.2.1.17
   (2E)-eicosenoyl-CoA + H2O -> 3-hydroxyeicosanoyl-CoA  (mitochondria)
   Genes: Mtpα

7. 3-hydroxyacyl-CoA dehydrogenase (3-hydroxyeicosanoyl-CoA), EC 1.1.1.35, 1.1.1.211
   3-hydroxyeicosanoyl-CoA + NAD+ -> 3-oxoeicosanoyl-CoA + H+ + NADH  (mitochondria)
   Genes: scu and Mtpα

8. acetyl-CoA C-acyltransferase (3-oxoeicosanoyl-CoA), EC 2.3.1.16, 1.1.1.211
   3-oxoeicosanoyl-CoA + CoA -> acetyl-CoA + stearoyl-CoA  (mitochondria)
   Genes: Mtpα and Mtpβ and yip2

9. medium-chain acyl-CoA dehydrogenase (stearoyl-CoA), EC 1.3.8.7, 1.3.8.8, 1.3.8.9, 1.3.99.-
   FAD + stearoyl-CoA -> (2E)-octadecenoyl-CoA + FADH2  (mitochondria)
   Genes: Acadvl or Egm or Mcad
   Evidence: PMID 20490924

10. hydroxyacyl-CoA dehydrogenase trifunctional multienzyme complex ((2E)-octadecenoyl-CoA), EC 4.2.1.17
   (2E)-octadecenoyl-CoA + H2O -> 3-hydroxyoctadecanoyl-CoA  (mitochondria)
   Genes: Mtpα
   Evidence: PMID 20490924

11. 3-hydroxyacyl-CoA dehydrogenase (3-hydroxyoctadecanoyl-CoA), EC 1.1.1.35, 1.1.1.211
   3-hydroxyoctadecanoyl-CoA + NAD+ -> 3-oxooctadecanoyl-CoA + H+ + NADH  (mitochondria)
   Genes: scu and Mtpα
   Evidence: PMID 20490924

12. acetyl-CoA C-acyltransferase (3-oxooctadecanoyl-CoA), EC 2.3.1.16, 1.1.1.211
   3-oxooctadecanoyl-CoA + CoA -> acetyl-CoA + palmitoyl-CoA  (mitochondria)
   Genes: Mtpα and Mtpβ and yip2
   Evidence: PMID 20490924

13. palmitoyl-CoA:electron-transfer flavoprotein 2,3-oxidoreductase, EC 1.3.8.7, 1.3.8.8, 1.3.8.9, 1.3.99.-
   FAD + palmitoyl-CoA -> (2E)-hexadecenoyl-CoA + FADH2  (mitochondria)
   Genes: Acadvl or Egm or Mcad
   Evidence: PMID 13295225, 1540149, 17603022, 1774065, 3597357, 6240978, 7876265

14. (S)-3-Hydroxyhexadecanoyl-CoA hydro-lyase, EC 4.2.1.17
   (2E)-hexadecenoyl-CoA + H2O -> (S)-3-hydroxyhexadecanoyl-CoA  (mitochondria)
   Genes: Mtpα
   Evidence: PMID 8012501, 8188243, 1550553

15. (S)-3-Hydroxyhexadecanoyl-CoA:NAD+ oxidoreductase, EC 1.1.1.35, 1.1.1.211
   (S)-3-hydroxyhexadecanoyl-CoA + NAD+ -> 3-oxopalmitoyl-CoA + H+ + NADH  (mitochondria)
   Genes: scu and Mtpα
   Evidence: PMID 10231530, 10329704, 1550553, 1651711, 7150615, 8188243, 8687463, 9553139

16. myristoyl-CoA:acetylCoA C-myristoyltransferase, EC 2.3.1.16, 1.1.1.211
   3-oxopalmitoyl-CoA + CoA -> acetyl-CoA + myristoyl-CoA  (mitochondria)
   Genes: Mtpα and Mtpβ and yip2
   Evidence: PMID 10706581, 1121274, 1679347, 3194209, 6378901, 8241273

17. tetradecanoyl-CoA:electron-transfer flavoprotein 2,3-oxidoreductase, EC 1.3.8.7, 1.3.8.8, 1.3.8.9, 1.3.99.-, 1.3.3.6
   FAD + myristoyl-CoA -> (2E)-tetradecenoyl-CoA + FADH2  (mitochondria)
   Genes: Acadvl or Acox3 or Egm or Mcad or ACOX1
   Evidence: PMID 13295225, 1540149, 17603022, 1774065, 3597357, 6240978, 7876265

18. (S)-3-Hydroxytetradecanoyl-CoA hydro-lyase, EC 4.2.1.17
   (2E)-tetradecenoyl-CoA + H2O -> (S)-3-hydroxytetradecanoyl-CoA  (mitochondria)
   Genes: Mtpα
   Evidence: PMID 8012501, 8188243, 1550553

19. (S)-3-Hydroxytetradecanoyl-CoA:NAD+ oxidoreductase, EC 1.1.1.35, 1.1.1.211
   (S)-3-hydroxytetradecanoyl-CoA + NAD+ -> 3-oxotetradecanoyl-CoA + H+ + NADH  (mitochondria)
   Genes: scu and Mtpα
   Evidence: PMID 10231530, 10329704, 1550553, 1651711, 7150615, 8188243, 8687463, 9553139

20. Lauroyl-CoA:acetyl-CoA C-acyltransferase, EC 2.3.1.16, 1.1.1.211
   3-oxotetradecanoyl-CoA + CoA -> acetyl-CoA + lauroyl-CoA  (mitochondria)
   Genes: Mtpα and Mtpβ and yip2
   Evidence: PMID 1121274, 1679347, 3194209, 6378901, 8241273, 1550553

21. lauroyl-CoA:electron-transfer flavoprotein 2,3-oxidoreductase, EC 1.3.8.7, 1.3.8.8, 1.3.8.9, 1.3.99.-, 1.3.3.6
   FAD + lauroyl-CoA -> (2E)-dodecenoyl-CoA + FADH2  (mitochondria)
   Genes: Acadvl or Egm or Mcad
   Evidence: PMID 13295225, 1540149, 17603022, 1774065, 3597357, 6240978, 7876265

22. (S)-3-Hydroxydodecanoyl-CoA hydro-lyase, EC 1.3.3.6, 4.2.1.17
   (2E)-dodecenoyl-CoA + H2O -> (S)-3-hydroxydodecanoyl-CoA  (mitochondria)
   Genes: Mtpα or Echs1
   Evidence: PMID 17603022, 1774065, 3597357, 6240978, 7876265, 8012501, 8188243, 13295248

23. (S)-3-hydroxydodecanoyl-CoA:NAD+ oxidoreductase, EC 1.1.1.35, 1.1.1.211
   (S)-3-hydroxydodecanoyl-CoA + NAD+ -> 3-oxododecanoyl-CoA + H+ + NADH  (mitochondria)
   Genes: scu and Mtpα
   Evidence: PMID 10231530, 10329704, 1550553, 1651711, 7150615, 8188243, 8687463, 9553139

24. Decanoyl-CoA:acetyl-CoA C-acyltransferase, EC 2.3.1.16, 1.1.1.211
   3-oxododecanoyl-CoA + CoA -> acetyl-CoA + decanoyl-CoA  (mitochondria)
   Genes: Mtpα and Mtpβ and yip2
   Evidence: PMID 1121274, 1679347, 3194209, 6378901, 8241273, 1550553

25. decanoyl-CoA:electron-transfer flavoprotein 2,3-oxidoreductase, EC 1.3.8.7, 1.3.99.-, 1.3.3.6
   decanoyl-CoA + FAD -> (2E)-decenoyl-CoA + FADH2  (mitochondria)
   Genes: Acox3 or ACOX1 or Mcad or Egm
   Evidence: PMID 13295225, 3597357, 17603022, 1774065, 6240978, 7876265

26. (S)-Hydroxydecanoyl-CoA hydro-lyase, EC 4.2.1.17
   (2E)-decenoyl-CoA + H2O -> (S)-hydroxydecanoyl-CoA  (mitochondria)
   Genes: Mtpα or Echs1
   Evidence: PMID 8012501, 8188243, 13295248

27. (S)-hydroxydecanoyl-CoA:NAD+ oxidoreductase, EC 1.1.1.35, 1.1.1.211
   (S)-hydroxydecanoyl-CoA + NAD+ -> 3-oxodecanoyl-CoA + H+ + NADH  (mitochondria)
   Genes: scu and Mtpα
   Evidence: PMID 10231530, 10329704, 1550553, 1651711, 7150615, 8188243, 8687463, 9553139

28. Octanoyl-CoA:acetyl-CoA C-acyltransferase, EC 2.3.1.16, 1.1.1.211
   3-oxodecanoyl-CoA + CoA -> acetyl-CoA + octanoyl-CoA  (mitochondria)
   Genes: Mtpα and Mtpβ and yip2
   Evidence: PMID 1121274, 1679347, 3194209, 6378901, 8241273, 1550553

29. octanoyl-CoA:electron-transfer flavoprotein 2-oxidoreductase, EC 1.3.8.7, 1.3.99.-, 1.3.3.6
   FAD + octanoyl-CoA -> (2E)-octenoyl-CoA + FADH2  (mitochondria)
   Genes: Acox3 or ACOX1 or Mcad or Egm
   Evidence: PMID 17603022, 1774065, 13295225, 3597357, 6240978, 7876265

30. (S)-Hydroxyoctanoyl-CoA hydro-lyase, EC 4.2.1.17
   (2E)-octenoyl-CoA + H2O -> (S)-hydroxyoctanoyl-CoA  (mitochondria)
   Genes: Mtpα or Echs1
   Evidence: PMID 8012501, 8188243, 13295248

31. (S)-hydroxyoctanoyl-CoA:NAD+ oxidoreductase, EC 1.1.1.35, 1.1.1.211
   (S)-hydroxyoctanoyl-CoA + NAD+ -> 3-oxooctanoyl-CoA + H+ + NADH  (mitochondria)
   Genes: scu and Mtpα
   Evidence: PMID 10231530, 10329704, 1550553, 1651711, 7150615, 8188243, 8687463, 9553139

32. Hexanoyl-CoA:acetyl-CoA C-acyltransferase, EC 2.3.1.16, 1.1.1.211
   3-oxooctanoyl-CoA + CoA -> acetyl-CoA + hexanoyl-CoA  (mitochondria)
   Genes: Mtpα and Mtpβ and yip2
   Evidence: PMID 1121274, 1679347, 3194209, 6378901, 8241273, 1550553

33. hexanoyl-CoA:electron-transfer flavoprotein 2,3-oxidoreductase, EC 1.3.8.5, 1.3.3.6
   FAD + hexanoyl-CoA -> (2E)-hexenoyl-CoA + FADH2  (mitochondria)
   Genes: Acox3 or ACOX1 or CG3902
   Evidence: PMID 13295225, 3597357, 17603022, 1774065, 6240978, 7876265

34. (S)-Hydroxyhexanoyl-CoA hydro-lyase, EC 4.2.1.17
   (2E)-hexenoyl-CoA + H2O -> (S)-hydroxyhexanoyl-CoA  (mitochondria)
   Genes: Mtpα or Echs1
   Evidence: PMID 8012501, 8188243, 13295248

35. (S)-hydroxyhexanoyl-CoA:NAD+ oxidoreductase, EC 1.1.1.35, 1.1.1.211
   (S)-hydroxyhexanoyl-CoA + NAD+ -> 3-oxohexanoyl-CoA + H+ + NADH  (mitochondria)
   Genes: scu and Mtpα
   Evidence: PMID 10231530, 10329704, 1550553, 1651711, 7150615, 8188243, 8687463, 9553139

36. butanoyl-CoA:acetyl-CoA C-butanoyltransferase, EC 2.3.1.16, 1.1.1.211
   3-oxohexanoyl-CoA + CoA -> acetyl-CoA + butyryl-CoA  (mitochondria)
   Genes: Mtpα and Mtpβ and yip2
   Evidence: PMID 10806397, 1121274, 1679347, 1735445, 1979337, 2048733, 3194209, 6378901, 8241273, 1550553

37. enoyl-CoA hydratase ((9E)-tetradecenoyl-CoA), EC 4.2.1.17, 1.1.1.35, 1.1.1.211, 1.3.8.7, 1.3.8.8, 1.3.8.9, 2.3.1.16
   (9E)-tetradecenoyl-CoA + 6 CoA + 5 FAD + 6 H2O + 6 NAD+ -> 7 acetyl-CoA + 5 FADH2 + 6 H+ + 6 NADH  (mitochondria)
   Genes: scu or Acadvl or Mtpα or Egm or Mcad or Echs1 or Mtpβ or yip2

38. enoyl-CoA hydratase ((13Z)-octadecenoyl-CoA), EC 4.2.1.17, 1.1.1.35, 1.1.1.211, 1.3.8.7, 1.3.8.8, 1.3.8.9, 2.3.1.16
   (13Z)-octadecenoyl-CoA + 8 CoA + 7 FAD + 8 H2O + 8 NAD+ -> 9 acetyl-CoA + 7 FADH2 + 8 H+ + 8 NADH  (mitochondria)
   Genes: scu or Acadvl or Mtpα or Egm or Mcad or Echs1 or Mtpβ or yip2

39. enoyl-CoA hydratase ((9E)-octadecenoyl-CoA), EC 4.2.1.17, 1.1.1.35, 1.1.1.211, 1.3.8.7, 1.3.8.8, 1.3.8.9, 2.3.1.16
   (9E)-octadecenoyl-CoA + 8 CoA + 7 FAD + 8 H2O + 8 NAD+ -> 9 acetyl-CoA + 7 FADH2 + 8 H+ + 8 NADH  (mitochondria)
   Genes: scu or Acadvl or Mtpα or Egm or Mcad or Echs1 or Mtpβ or yip2

40. enoyl-CoA hydratase ((7Z)-octadecenoyl-CoA), EC 4.2.1.17, 1.1.1.35, 1.1.1.211, 1.3.8.7, 1.3.8.8, 1.3.8.9, 2.3.1.16
   (7Z)-octadecenoyl-CoA + 8 CoA + 7 FAD + 8 H2O + 8 NAD+ -> 9 acetyl-CoA + 7 FADH2 + 8 H+ + 8 NADH  (mitochondria)
   Genes: scu or Acadvl or Mtpα or Egm or Mcad or Echs1 or Mtpβ or yip2

41. enoyl-CoA hydratase ((6Z,9Z)-octadecadienoyl-CoA), EC 4.2.1.17, 1.1.1.35, 1.1.1.211, 1.3.8.7, 1.3.8.8, 1.3.8.9, 2.3.1.16
   (6Z,9Z)-octadecadienoyl-CoA + 8 CoA + 6 FAD + 8 H2O + 8 NAD+ -> 9 acetyl-CoA + 6 FADH2 + 8 H+ + 8 NADH  (mitochondria)
   Genes: scu or Acadvl or Mtpα or Egm or Mcad or Echs1 or Mtpβ or yip2

42. enoyl-CoA hydratase (9-eicosenoyl-CoA), EC 4.2.1.17, 1.1.1.35, 1.1.1.211, 1.3.8.7, 1.3.8.8, 1.3.8.9, 2.3.1.16
   9-eicosenoyl-CoA + 9 CoA + 8 FAD + 9 H2O + 9 NAD+ -> 10 acetyl-CoA + 8 FADH2 + 9 H+ + 9 NADH  (mitochondria)
   Genes: scu or Acadvl or Mtpα or Egm or Mcad or Echs1 or Mtpβ or yip2

43. enoyl-CoA hydratase ((8Z,11Z)-eicosadienoyl-CoA), EC 4.2.1.17, 1.1.1.35, 1.1.1.211, 1.3.8.7, 1.3.8.8, 1.3.8.9, 2.3.1.16
   (8Z,11Z)-eicosadienoyl-CoA + 9 CoA + 7 FAD + 9 H2O + 9 NAD+ -> 10 acetyl-CoA + 7 FADH2 + 9 H+ + 9 NADH  (mitochondria)
   Genes: scu or Acadvl or Mtpα or Egm or Mcad or Echs1 or Mtpβ or yip2

44. enoyl-CoA hydratase ((5Z,8Z,11Z)-eicosatrienoyl-CoA), EC 4.2.1.17, 1.1.1.35, 1.1.1.211, 1.3.8.7, 1.3.8.8, 1.3.8.9, 2.3.1.16
   (5Z,8Z,11Z)-eicosatrienoyl-CoA + 9 CoA + 6 FAD + 9 H2O + 9 NAD+ -> 10 acetyl-CoA + 6 FADH2 + 9 H+ + 9 NADH  (mitochondria)
   Genes: scu or Acadvl or Mtpα or Egm or Mcad or Echs1 or Mtpβ or yip2

45. enoyl-CoA hydratase ((11Z)-docosenoyl-CoA), EC 4.2.1.17, 1.1.1.35, 1.1.1.211, 1.3.8.7, 1.3.8.8, 1.3.8.9, 2.3.1.16
   (11Z)-docosenoyl-CoA + 10 CoA + 9 FAD + 10 H2O + 10 NAD+ -> 11 acetyl-CoA + 9 FADH2 + 10 H+ + 10 NADH  (mitochondria)
   Genes: scu or Acadvl or Mtpα or Egm or Mcad or Echs1 or Mtpβ or yip2

46. enoyl-CoA hydratase ((7Z,10Z,13Z,16Z)-docosatetraenoyl-CoA), EC 4.2.1.17, 1.1.1.35, 1.1.1.211, 1.3.8.7, 1.3.8.8, 1.3.8.9, 2.3.1.16
   (7Z,10Z,13Z,16Z)-docosatetraenoyl-CoA + 10 CoA + 6 FAD + 10 H2O + 10 NAD+ -> 11 acetyl-CoA + 6 FADH2 + 10 H+ + 10 NADH  (mitochondria)
   Genes: scu or Acadvl or Mtpα or Egm or Mcad or Echs1 or Mtpβ or yip2

47. enoyl-CoA hydratase ((11Z,14Z)-eicosadienoyl-CoA), EC 4.2.1.17, 1.1.1.35, 1.1.1.211, 1.3.8.7, 1.3.8.8, 1.3.8.9, 2.3.1.16
   (11Z,14Z)-eicosadienoyl-CoA + 9 CoA + 7 FAD + 9 H2O + 9 NAD+ -> 10 acetyl-CoA + 7 FADH2 + 9 H+ + 9 NADH  (mitochondria)
   Genes: scu or Acadvl or Mtpα or Egm or Mcad or Echs1 or Mtpβ or yip2

48. enoyl-CoA hydratase ((13Z,16Z)-docosadienoyl-CoA), EC 4.2.1.17, 1.1.1.35, 1.1.1.211, 1.3.8.7, 1.3.8.8, 1.3.8.9, 2.3.1.16
   (13Z,16Z)-docosadienoyl-CoA + 10 CoA + 8 FAD + 10 H2O + 10 NAD+ -> 11 acetyl-CoA + 8 FADH2 + 10 H+ + 10 NADH  (mitochondria)
   Genes: scu or Acadvl or Mtpα or Egm or Mcad or Echs1 or Mtpβ or yip2

49. enoyl-CoA hydratase (10,13,16-docosatrienoyl-CoA), EC 4.2.1.17, 1.1.1.35, 1.1.1.211, 1.3.8.7, 1.3.8.8, 1.3.8.9, 2.3.1.16
   10,13,16-docosatrienoyl-CoA + 10 CoA + 7 FAD + 10 H2O + 10 NAD+ -> 11 acetyl-CoA + 7 FADH2 + 10 H+ + 10 NADH  (mitochondria)
   Genes: scu or Acadvl or Mtpα or Egm or Mcad or Echs1 or Mtpβ or yip2

50. enoyl-CoA hydratase ((8Z,11Z,14Z,17Z)-eicosatetraenoyl-CoA), EC 4.2.1.17, 1.1.1.35, 1.1.1.211, 1.3.8.7, 1.3.8.8, 1.3.8.9, 2.3.1.16
   (8Z,11Z,14Z,17Z)-eicosatetraenoyl-CoA + 9 CoA + 5 FAD + 9 H2O + 9 NAD+ -> 10 acetyl-CoA + 5 FADH2 + 9 H+ + 9 NADH  (mitochondria)
   Genes: scu or Acadvl or Mtpα or Egm or Mcad or Echs1 or Mtpβ or yip2

51. enoyl-CoA hydratase ((5Z,8Z,11Z,14Z,17Z)-eicosapentaenoyl-CoA), EC 4.2.1.17, 1.1.1.35, 1.1.1.211, 1.3.8.7, 1.3.8.8, 1.3.8.9, 2.3.1.16
   (5Z,8Z,11Z,14Z,17Z)-eicosapentaenoyl-CoA + 9 CoA + 4 FAD + 9 H2O + 9 NAD+ -> 10 acetyl-CoA + 4 FADH2 + 9 H+ + 9 NADH  (mitochondria)
   Genes: scu or Acadvl or Mtpα or Egm or Mcad or Echs1 or Mtpβ or yip2

52. enoyl-CoA hydratase ((7Z,10Z,13Z,16Z,19Z)-docosapentaenoyl-CoA), EC 4.2.1.17, 1.1.1.35, 1.1.1.211, 1.3.8.7, 1.3.8.8, 1.3.8.9, 2.3.1.16
   (7Z,10Z,13Z,16Z,19Z)-docosapentaenoyl-CoA + 10 CoA + 5 FAD + 10 H2O + 10 NAD+ -> 11 acetyl-CoA + 5 FADH2 + 10 H+ + 10 NADH  (mitochondria)
   Genes: scu or Acadvl or Mtpα or Egm or Mcad or Echs1 or Mtpβ or yip2

53. enoyl-CoA hydratase ((4Z,7Z,10Z,13Z,16Z,19Z)-docosahexaenoyl-CoA), EC 4.2.1.17, 1.1.1.35, 1.1.1.211, 1.3.8.7, 1.3.8.8, 1.3.8.9, 2.3.1.16
   (4Z,7Z,10Z,13Z,16Z,19Z)-docosahexaenoyl-CoA + 10 CoA + 4 FAD + 10 H2O + 10 NAD+ -> 11 acetyl-CoA + 4 FADH2 + 10 H+ + 10 NADH  (mitochondria)
   Genes: scu or Acadvl or Mtpα or Egm or Mcad or Echs1 or Mtpβ or yip2

54. enoyl-CoA hydratase ((11Z,14Z,17Z)-eicosatrienoyl-CoA), EC 4.2.1.17, 1.1.1.35, 1.1.1.211, 1.3.8.7, 1.3.8.8, 1.3.8.9, 2.3.1.16
   (11Z,14Z,17Z)-eicosatrienoyl-CoA + 9 CoA + 6 FAD + 9 H2O + 9 NAD+ -> 10 acetyl-CoA + 6 FADH2 + 9 H+ + 9 NADH  (mitochondria)
   Genes: scu or Acadvl or Mtpα or Egm or Mcad or Echs1 or Mtpβ or yip2

55. enoyl-CoA hydratase (13,16,19-docosatrienoyl-CoA), EC 4.2.1.17, 1.1.1.35, 1.1.1.211, 1.3.8.7, 1.3.8.8, 1.3.8.9, 2.3.1.16
   13,16,19-docosatrienoyl-CoA + 10 CoA + 7 FAD + 10 H2O + 10 NAD+ -> 11 acetyl-CoA + 7 FADH2 + 10 H+ + 10 NADH  (mitochondria)
   Genes: scu or Acadvl or Mtpα or Egm or Mcad or Echs1 or Mtpβ or yip2

56. enoyl-CoA hydratase (10,13,16,19-docosatetraenoyl-CoA), EC 4.2.1.17, 1.1.1.35, 1.1.1.211, 1.3.8.7, 1.3.8.8, 1.3.8.9, 2.3.1.16
   10,13,16,19-docosatetraenoyl-CoA + 10 CoA + 6 FAD + 10 H2O + 10 NAD+ -> 11 acetyl-CoA + 6 FADH2 + 10 H+ + 10 NADH  (mitochondria)
   Genes: scu or Acadvl or Mtpα or Egm or Mcad or Echs1 or Mtpβ or yip2

57. enoyl-CoA hydratase ((6Z,9Z,12Z,15Z)-octadecatetraenoyl-CoA), EC 4.2.1.17, 1.1.1.35, 1.1.1.211, 1.3.8.7, 1.3.8.8, 1.3.8.9, 2.3.1.16
   (6Z,9Z,12Z,15Z)-octadecatetraenoyl-CoA + 8 CoA + 4 FAD + 8 H2O + 8 NAD+ -> 9 acetyl-CoA + 4 FADH2 + 8 H+ + 8 NADH  (mitochondria)
   Genes: scu or Acadvl or Mtpα or Egm or Mcad or Echs1 or Mtpβ or yip2

Genes: Acadvl, Egm, Mtpα, scu, Mtpβ, yip2, Mcad, Acox3, ACOX1, Echs1, CG3902

Subsystem: Beta oxidation of even-chain fatty acids (mitochondrial)